A KEGG organism pathway
Organism: Microbacterium albipurpureum (Prokaryotes > Bacteria > Actinomycetota > Microbacterium)
The steps and any description are KEGG's general ones. This genome's genes are matched to them by orthology.

Reactions
Dolichyl phosphate D-mannose + [Protein]-L-serine <=> Dolichyl phosphate + G13027 (R07620, EC 2.4.1.109). Catalysed by dolichyl-phosphate-mannose-protein mannosyltransferase: QSU92_02215.

Name of this pathway: Other types of O-glycan biosynthesis - Microbacterium albipurpureum
KEGG pathway malp00514
Class: Metabolism > Glycan biosynthesis and metabolism

O-linked glycosylation is the attachment of monosaccharides to the hydroxyl groups of amino acids, mostly serine and threonine, and is found in eukaryotes, archaea and bacteria. O-glycans exhibit diverse types of modifications where the innermost monosaccharide is N-acetylgalactosamine (map00512), mannose in mammals (map00515), and others (this map) including N-acetylglucosamine, fucose, glucose, galactose, mannose in yeast and arabinose in plants.
